Thiamine metabolism in Intestinimonas timonensis
Subsystem of 1689270.3 (emmamglass/ProbioticsAndWomensHealth), a genome-scale metabolic model of Intestinimonas timonensis. It holds 8 reactions and 10 genes.
The model file names no subsystems; reactions are grouped by the subsystem or pathway that their identifiers have in BiGG, VMH, KEGG or MetaCyc, so a group may be only a fragment of its pathway.
The model names genes by KEGG entries, such as selt:BCS37_01050. These are probably homologs, not this organism's own genes.

- 4-Methyl-5--2-hydroxyethyl-thiazole + ATP <=> 4-Methyl-5--2-phosphoethyl-thiazole + ADP + H+ in the cytosol. Hydroxyethylthiazole Kinase (EC 2.7.1.50), encoded by selt:BCS37_01050.
- H+ + 4-Methyl-5--2-phosphoethyl-thiazole + 4-Amino-2-methyl-5-diphosphomethylpyrimidine <=> Thiamine phosphate + PPi in the cytosol. Tmp-Ppase (EC 2.5.1.3), encoded by sri:SELR_24370 or pbk:Back11_63430 or cpro:CPRO_15940.
- H2O + Thiamine phosphate => Thiamin + Phosphate + H+ in the cytosol. Rxnqt-4191.D (EC 3.1.3.-, 3.1.3.100, 3.1.3.2), encoded by psuu:Psuf_007680 or ibu:IB211_01631.
- ATP + Thiamin <=> AMP + TPP + H+ in the cytosol. Thiamine Pyrophosphokinase (EC 2.7.6.2), encoded by ibu:IB211_02281c.
- H2O + TPP <=> Phosphate + H+ + Thiamine phosphate in the cytosol. Thiamin Diphosphate Phosphohydrolase (EC 3.6.1.15), encoded by psuu:Psuf_007680 or ibu:IB211_01631 or ddh:Desde_3623.
- Toxopyrimidine + ATP <=> ADP + H+ + 4-Amino-5-phosphomethyl-2-methylpyrimidine in the cytosol. Hydroxymethylpyrimidine Kinase (Phosphorylating) (EC 2.7.1.49), encoded by sri:SELR_24370 or cbol:CGC65_06635.
- 4-Amino-5-phosphomethyl-2-methylpyrimidine + ATP <=> 4-Amino-2-methyl-5-diphosphomethylpyrimidine + ADP in the cytosol. Hydroxymethylpyrimidine Phosphokinase (EC 2.7.4.7), encoded by sri:SELR_24370 or cbol:CGC65_06635.
- Pyruvate + H+ + Glyceraldehyde3-phosphate => 1-deoxy-D-xylulose5-phosphate + CO2 in the cytosol. 1-Deoxy-D-Xylulose-5-Phosphate Synthase (EC 2.2.1.7), encoded by ibu:IB211_01691c.

Genes: selt:BCS37_01050, sri:SELR_24370, cbol:CGC65_06635, pbk:Back11_63430, cpro:CPRO_15940, ibu:IB211_01691c, psuu:Psuf_007680, ibu:IB211_01631, ddh:Desde_3623, ibu:IB211_02281c